Organism: Triticum turgidum
Source: MapMan bin assignment (PLAZA 5.0)

Genes assigned to this bin (2):
- TRITD3Av1G195250
- TRITD3Bv1G177410

MapMan bin: External stimuli response > temperature > sensing and signalling > transcriptional coactivator (HEMERA)
Identifier: 26.4.1.3
Parent bin: External stimuli response > temperature > sensing and signalling
